Organism: Citrus clementina
Source: MapMan bin assignment (PLAZA 5.0)

Genes assigned to this bin (1):
- LOC18047824 (CCR4-NOT transcription complex subunit 1)

MapMan bin: RNA processing > RNA surveillance > mRNA deadenylation-dependent decay > mRNA deadenylation > CCR4-NOT complex > scaffold component NOT1
Identifier: 16.4.2.1.2.3
Parent bin: RNA processing > RNA surveillance > mRNA deadenylation-dependent decay > mRNA deadenylation > CCR4-NOT complex
